Gluconeogenesis in Lawsonibacter hominis

Class: Carbohydrate biosynthesis. Proteins placed by automatic annotation (unreviewed entries).

Member: phosphoenolpyruvate carboxykinase (GTP) (EC 4.1.1.32). Genes: pckG (H8S57_09310, A0A8J6JGN2)
  oxaloacetate + GTP = phosphoenolpyruvate + GDP + CO2 [RHEA:10388]
Member: fructose-bisphosphatase (EC 3.1.3.11). Genes: fbp (H8S57_11980, A0A8J6JEG2)
  beta-D-fructose 1,6-bisphosphate + H2O = beta-D-fructose 6-phosphate + phosphate [RHEA:11064]
Member: glucose-6-phosphate isomerase (EC 5.3.1.9). Genes: pgi (H8S57_14895, A0A8J6MBE6)
  alpha-D-glucose 6-phosphate = beta-D-fructose 6-phosphate [RHEA:11816]
Member: triose-phosphate isomerase (EC 5.3.1.1). Genes: tpiA (H8S57_08060, A0A8J6MAD5)
  D-glyceraldehyde 3-phosphate = dihydroxyacetone phosphate [RHEA:18585]
Member: L-serine ammonia-lyase (EC 4.3.1.17). Genes: sdaAB (H8S57_13660, A0A8J6J8M4)
  L-serine = pyruvate + NH4(+) [RHEA:19169]
Member: pyruvate carboxylase (EC 6.4.1.1). Genes: H8S57_13880 (A0A8J6JHM2)
  hydrogencarbonate + pyruvate + ATP = oxaloacetate + ADP + phosphate + H(+) [RHEA:20844]
